Ectoine biosynthesis in Zobellella endophytica

Class: Amine and polyamine biosynthesis. Proteins placed by automatic annotation (unreviewed entries).

Sub-pathway: L-ectoine from L-aspartate 4-semialdehyde
Step 1 of 3: diaminobutyrate--2-oxoglutarate transaminase (EC 2.6.1.76). Genes: ectB (C7H85_01970, A0A2P7RBT6)
  L-2,4-diaminobutanoate + 2-oxoglutarate = L-aspartate 4-semialdehyde + L-glutamate [RHEA:11160]
Step 2 of 3: diaminobutyrate acetyltransferase (EC 2.3.1.178). Genes: ectA (C7H85_01965, A0A2P7RD87)
  L-2,4-diaminobutanoate + acetyl-CoA = (2S)-4-acetamido-2-aminobutanoate + CoA + H(+) [RHEA:16901]
Step 3 of 3: ectoine synthase (EC 4.2.1.108). Genes: ectC (C7H85_01975, A0A2P7RBS5)
  (2S)-4-acetamido-2-aminobutanoate = L-ectoine + H2O [RHEA:17281]
